Protein homeostasis > autophagy > phagophore expansion > ATG12-ATG5-ATG16 conjugation system > ATG12-conjugation E2 protein (ATG10)
Tripterygium wilfordii, MapMan bin assignment (PLAZA 5.0)

Identifier: 19.3.3.3.4
Parent bin: Protein homeostasis > autophagy > phagophore expansion > ATG12-ATG5-ATG16 conjugation system

Genes assigned to this bin (1):
- TWI36G0064
